Organism: Camelina sativa
Source: PlantRegMap
Method: promoter motif matches that lie in conserved elements or pass the FunTFBS conservation filter

Targets with a functional binding site (FunTFBS) (497):
Csa00441s180, Csa00544s030, Csa00566s200, Csa00609s010, Csa00641s030, Csa01g011370, Csa01g013600, Csa01g013980, Csa01g013990, Csa01g016300, Csa01g016630, Csa01g016640, Csa01g019800, Csa01g024640, Csa01g025600, Csa01g030480, Csa01g030490, Csa01g030650, Csa01g030660, Csa01g031210, Csa01g035980, Csa01g038210, Csa01g043980, Csa01g044950, Csa02g004520,
Csa02g004890, Csa02g004900, Csa02g005770, Csa02g007990, Csa02g024880, Csa02g041710, Csa02g051280, Csa02g055470, Csa02g057910, Csa02g058190, Csa02g058870, Csa02g062100, Csa02g062110, Csa02g064060, Csa02g064070, Csa02g064090, Csa02g065470, Csa02g065480, Csa02g065760, Csa02g067670, Csa02g073650, Csa02g075130, Csa03g001760, Csa03g005420, Csa03g005430,
Csa03g010040, Csa03g010050, Csa03g010230, Csa03g011360, Csa03g011670, Csa03g012890, Csa03g013990, Csa03g017220, Csa03g017790, Csa03g023270, Csa03g023780, Csa03g026100, Csa03g028370, Csa03g028900, Csa03g028910, Csa03g029230, Csa03g031100, Csa03g032570, Csa03g032580, Csa03g032860, Csa03g033690, Csa03g033860, Csa03g038350, Csa03g038800, Csa03g051350,
Csa03g059600, Csa04g007780, Csa04g008120, Csa04g008350, Csa04g013660, Csa04g014890, Csa04g018600, Csa04g028540, Csa04g028550, Csa04g038080, Csa04g038310, Csa04g038780, Csa04g039660, Csa04g040130, Csa04g041870, Csa04g042920, Csa04g044290, Csa04g044660, Csa04g046310, Csa04g049670, Csa04g049680, Csa04g050870, Csa04g050880, Csa04g052080, Csa04g057800,
Csa04g062420, Csa04g062430, Csa04g062890, Csa04g063380, Csa04g063440, Csa04g063450, Csa05g001600, Csa05g002950, Csa05g002970, Csa05g002980, Csa05g003740, Csa05g004290, Csa05g005870, Csa05g006990, Csa05g009280, Csa05g011700, Csa05g012130, Csa05g015130, Csa05g016530, Csa05g016540, Csa05g018090, Csa05g024290, Csa05g034450, Csa05g034500, Csa05g034530,
Csa05g034540, Csa05g038150, Csa05g044650, Csa05g053560, Csa05g085180, Csa05g085820, Csa05g092300, Csa05g094920, Csa05g095140, Csa06g002850, Csa06g006800, Csa06g008880, Csa06g019600, Csa06g019610, Csa06g020380, Csa06g023930, Csa06g025820, Csa06g026150, Csa06g026500, Csa06g027250, Csa06g027870, Csa06g028080, Csa06g028350, Csa06g028590, Csa06g030220,
Csa06g030730, Csa06g031100, Csa06g031230, Csa06g033210, Csa06g033590, Csa06g036540, Csa06g038550, Csa06g040000, Csa06g040010, Csa06g040320, Csa06g041160, Csa06g048350, Csa06g050740, Csa06g051380, Csa06g051850, Csa06g051910, Csa06g051920, Csa06g052120, Csa06g052670, Csa06g052680, Csa07g001800, Csa07g001810, Csa07g002090, Csa07g005060, Csa07g005400,
Csa07g007070, Csa07g010060, Csa07g010560, Csa07g013610, Csa07g023790, Csa07g035760, Csa07g035800, Csa07g035980, Csa07g038620, Csa07g040530, Csa07g047140, Csa07g047150, Csa07g047810, Csa07g052250, Csa07g052340, Csa07g052540, Csa08g001060, Csa08g001430, Csa08g002870, Csa08g004900, Csa08g009410, Csa08g010740, Csa08g010990, Csa08g018780, Csa08g022690,
Csa08g022850, Csa08g023390, Csa08g028120, Csa08g042830, Csa08g042840, Csa08g049210, Csa08g049810, Csa08g051940, Csa08g052740, Csa08g053680, Csa08g057780, Csa08g057810, Csa08g058090, Csa08g058100, Csa08g058130, Csa08g058600, Csa08g059290, Csa08g060060, Csa09g005070, Csa09g011660, Csa09g013090, Csa09g061640, Csa09g061760, Csa09g061770, Csa09g062040,
Csa09g062320, Csa09g062560, Csa09g075650, Csa09g077150, Csa09g077900, Csa09g079540, Csa09g080830, Csa09g084930, Csa09g086560, Csa09g086770, Csa09g087180, Csa09g087670, Csa09g093250, Csa09g095110, Csa09g095230, Csa09g095240, Csa09g096020, Csa10g001730, Csa10g002930, Csa10g003910, Csa10g008790, Csa10g008880, Csa10g009660, Csa10g011480, Csa10g013610,
Csa10g016400, Csa10g023090, Csa10g024660, Csa10g027190, Csa10g028440, Csa10g036140, Csa10g039900, Csa10g042720, Csa10g044680, Csa10g045030, Csa10g048940, Csa10g049700, Csa11g001030, Csa11g008930, Csa11g009660, Csa11g009770, Csa11g009780, Csa11g010870, Csa11g011820, Csa11g012340, Csa11g012370, Csa11g017880, Csa11g018390, Csa11g025950, Csa11g027820,
Csa11g041240, Csa11g041260, Csa11g055590, Csa11g057560, Csa11g064880, Csa11g074710, Csa11g080040, Csa11g085740, Csa11g085750, Csa11g087300, Csa11g089450, Csa11g091160, Csa11g091170, Csa11g092670, Csa11g093570, Csa11g093580, Csa11g093850, Csa11g093920, Csa11g103320, Csa11g103410, Csa12g002980, Csa12g003520, Csa12g003760, Csa12g006190, Csa12g006200,
Csa12g007560, Csa12g007580, Csa12g011360, Csa12g011460, Csa12g011470, Csa12g016090, Csa12g017120, Csa12g025490, Csa12g026090, Csa12g029400, Csa12g030500, Csa12g043040, Csa12g055530, Csa12g059990, Csa12g060000, Csa12g068200, Csa12g069750, Csa12g079390, Csa12g079680, Csa13g001160, Csa13g006420, Csa13g007660, Csa13g008720, Csa13g011200, Csa13g011210,
Csa13g013970, Csa13g014550, Csa13g015600, Csa13g016220, Csa13g016230, Csa13g022740, Csa13g022900, Csa13g022910, Csa13g025790, Csa13g025800, Csa13g030410, Csa13g036320, Csa13g039130, Csa13g047850, Csa13g052980, Csa13g054660, Csa14g001670, Csa14g008230, Csa14g008440, Csa14g009660, Csa14g011460, Csa14g013680, Csa14g014000, Csa14g014530, Csa14g017950,
Csa14g024330, Csa14g024770, Csa14g027440, Csa14g028090, Csa14g032390, Csa14g032470, Csa14g032720, Csa14g037070, Csa14g037080, Csa14g038210, Csa14g038390, Csa14g042540, Csa14g049260, Csa15g001740, Csa15g001750, Csa15g002300, Csa15g006040, Csa15g006050, Csa15g006220, Csa15g009290, Csa15g009300, Csa15g010430, Csa15g012820, Csa15g013970, Csa15g014170,
Csa15g014190, Csa15g014200, Csa15g015020, Csa15g017400, Csa15g018170, Csa15g019080, Csa15g021690, Csa15g023160, Csa15g024290, Csa15g032010, Csa15g050290, Csa15g050300, Csa15g055360, Csa15g055470, Csa15g058600, Csa15g071050, Csa15g072550, Csa15g077880, Csa16g002110, Csa16g006210, Csa16g008830, Csa16g015220, Csa16g016040, Csa16g028980, Csa16g030440,
Csa16g036050, Csa16g037960, Csa16g037970, Csa16g043870, Csa16g044200, Csa16g044650, Csa16g045810, Csa16g050720, Csa16g050730, Csa16g050790, Csa16g053860, Csa16g057240, Csa17g001940, Csa17g002220, Csa17g005220, Csa17g011670, Csa17g013580, Csa17g014170, Csa17g016330, Csa17g021430, Csa17g024310, Csa17g024850, Csa17g025280, Csa17g025750, Csa17g034610,
Csa17g034770, Csa17g034850, Csa17g035810, Csa17g042230, Csa17g043650, Csa17g045880, Csa17g045960, Csa17g092660, Csa17g098700, Csa17g099130, Csa18g005510, Csa18g010300, Csa18g025090, Csa18g025100, Csa18g025630, Csa18g026850, Csa18g028820, Csa18g030650, Csa18g031570, Csa18g031630, Csa18g034070, Csa18g034490, Csa18g034530, Csa18g039910, Csa19g004750,
Csa19g005240, Csa19g005250, Csa19g007290, Csa19g011330, Csa19g014110, Csa19g014120, Csa19g014210, Csa19g014380, Csa19g016040, Csa19g018670, Csa19g018680, Csa19g020420, Csa19g024060, Csa19g024500, Csa19g033720, Csa19g036300, Csa19g036400, Csa19g036530, Csa19g048380, Csa19g049240, Csa19g050450, Csa19g050750, Csa19g057930, Csa19g058660, Csa20g002880,
Csa20g005350, Csa20g005620, Csa20g006920, Csa20g008600, Csa20g009010, Csa20g009620, Csa20g011630, Csa20g016750, Csa20g017260, Csa20g017480, Csa20g018370, Csa20g019250, Csa20g020980, Csa20g021550, Csa20g027110, Csa20g031750, Csa20g040760, Csa20g042720, Csa20g067510, Csa20g070150, Csa20g077540, CSI1

Regulon: Csa03g050750 targets
